Steroid hormone biosynthesis in [Clostridium] bolteae (metagenomic species pangenome msp_0009)
Subsystem of Gut microbiome atlas model msp_0009, a genome-scale metabolic model of [Clostridium] bolteae (metagenomic species pangenome msp_0009). It holds 14 reactions.
The model file names no subsystems; reactions are grouped by the subsystem or pathway that their identifiers have in BiGG, VMH, KEGG or MetaCyc, so a group may be only a fragment of its pathway.

- NADPH + H+ + Progesterone -> NADP + 5alpha-Pregnane-3,20-dione in the cytosol. 5alpha-pregnane-3,20-dione:NADP+ 5-oxidoreductase (EC 1.3.1.30), no gene assigned.
- UDPglucuronate + Estrone <-> UDP + Estrone glucuronide in the cytosol. UDPglucuronate beta-D-glucuronosyltransferase(acceptor-unspecific) (EC 2.4.1.17), no gene assigned.
- UDPglucuronate + Androsterone <-> UDP + Androsterone glucuronide in the cytosol. UDPglucuronate beta-D-glucuronosyltransferase(acceptor-unspecific) (EC 2.4.1.17), no gene assigned.
- UDPglucuronate + Testosterone <-> UDP + Testosterone glucuronide in the cytosol. UDPglucuronate beta-D-glucuronosyltransferase(acceptor-unspecific) (EC 2.4.1.17), no gene assigned.
- UDPglucuronate + Estradiol <-> UDP + Estradiol-17beta 3-glucuronide in the cytosol. UDPglucuronate beta-D-glucuronosyltransferase(acceptor-unspecific) (EC 2.4.1.17), no gene assigned.
- UDPglucuronate + Etiocholan-3alpha-ol-17-one <-> UDP + Etiocholan-3alpha-ol-17-one 3-glucuronide in the cytosol. UDPglucuronate beta-D-glucuronosyltransferase(acceptor-unspecific) (EC 2.4.1.17), no gene assigned.
- UDPglucuronate + 2-Methoxyestrone <-> UDP + 2-Methoxyestrone 3-glucuronide in the cytosol. UDPglucuronate beta-D-glucuronosyltransferase(acceptor-unspecific) (EC 2.4.1.17), no gene assigned.
- UDPglucuronate + 2-Methoxyestradiol-17beta <-> UDP + 2-Methoxy-estradiol-17beta 3-glucuronide in the cytosol. UDPglucuronate beta-D-glucuronosyltransferase(acceptor-unspecific) (EC 2.4.1.17), no gene assigned.
- UDPglucuronate + Estriol <-> UDP + 16-Glucuronide-estriol in the cytosol. UDPglucuronate beta-D-glucuronosyltransferase(acceptor-unspecific) (EC 2.4.1.17), no gene assigned.
- NADH + H+ + Urocortisone -> NAD + Cortolone in the cytosol. Cortolone:NAD+ oxidoreductase (EC 1.1.1.53), no gene assigned.
- NADH + H+ + Urocortisol -> NAD + Cortol in the cytosol. Cortol:NAD+ oxidoreductase (EC 1.1.1.53), no gene assigned.
- NADH + H+ + 5beta-Pregnane-3alpha,21-diol-11,20-dione -> NAD + 3alpha,20alpha,21-Trihydroxy-5beta-pregnane-11-one in the cytosol. 3alpha,20alpha,21-Trihydroxy-5beta-pregnane-11-one:NAD+ (EC 1.1.1.53), no gene assigned.
- NADH + H+ + 3alpha-Hydroxy-5beta-pregnane-20-one -> NAD + Diol in the cytosol. Pregnanediol:NAD+ oxidoreductase (EC 1.1.1.53), no gene assigned.
- NADPH + H+ + DOC <-> NADP + Allopregnane-21-ol-3,20-dione in the cytosol. 5alpha-Dihydrodeoxycorticosterone:NADP+ 5-oxidoreductase (EC 1.3.1.30), no gene assigned.